Pathway: C5-Branched dibasic acid metabolism - Vibrio cyclitrophicus
KEGG pathway vcc00660
Organism: Vibrio cyclitrophicus (Prokaryotes > Bacteria > other Gammaproteobacteria > Vibrio)
Genes are placed on KEGG's reference pathway by orthology. The organism may not use every step.
Class: Metabolism > Carbohydrate metabolism

Isoleucine biosynthesis, pyruvate => 2-oxobutanoate (module M00535, partly present)
1. Pyruvate => (R)-2-Methylmalate. Reaction R07399. No gene is listed for this step.
2. (R)-2-Methylmalate <=> 2-Methylmaleate. (R)-2-Methylmalate <=> 2-Methylmaleate + H2O (R03896, EC 4.2.1.35). Catalysed by 3-isopropylmalate/(R)-2-methylmalate dehydratase large subunit: leuC (FAZ90_13035); 3-isopropylmalate/(R)-2-methylmalate dehydratase small subunit: leuD (FAZ90_13040).
3. 2-Methylmaleate <=> D-erythro-3-Methylmalate. 2-Methylmaleate + H2O <=> D-erythro-3-Methylmalate (R03898, EC 4.2.1.35). Catalysed by 3-isopropylmalate/(R)-2-methylmalate dehydratase large subunit: leuC; 3-isopropylmalate/(R)-2-methylmalate dehydratase small subunit: leuD.
4. D-erythro-3-Methylmalate <=> 2-Oxobutanoate. 2-Oxobutanoate + CO2 + NADH + H+ <=> D-erythro-3-Methylmalate + NAD+ (R00994, EC 1.1.1.85). Catalysed by 3-isopropylmalate dehydrogenase: leuB (FAZ90_13030).

Further reactions
  Pyruvate => (S)-2-Acetolactate. (S)-2-Acetolactate + CO2 <=> 2 Pyruvate (R00226, EC 2.2.1.6). Catalysed by acetolactate synthase I/II/III large subunit: FAZ90_15005, FAZ90_12980; acetolactate synthase I/III small subunit: ilvN (FAZ90_12975); acetolactate synthase II small subunit: ilvM (FAZ90_15010).
  Itaconate <=> Itaconyl-CoA. ATP + Itaconate + CoA <=> ADP + Orthophosphate + Itaconyl-CoA (R02404, EC 6.2.1.5). Catalysed by succinyl-CoA synthetase alpha subunit: sucD (FAZ90_04380); succinyl-CoA synthetase beta subunit: sucC (FAZ90_04375).
